A KEGG organism pathway
Organism: Citricoccus sp. SGAir0253 (Prokaryotes > Bacteria > Actinomycetota > Citricoccus)
The steps and any description are KEGG's general ones. This genome's genes are matched to them by orthology.

Genes:
- dnaE (E7744_06325): DNA polymerase III subunit alpha [K02337; EC 2.7.7.7]
- E7744_07245: DNA polymerase III subunit delta [K02340; EC 2.7.7.7]
- E7744_00010: DNA polymerase III subunit beta [K02338; EC 2.7.7.7]
- dnaB (E7744_14460): replicative DNA helicase [K02314; EC 5.6.2.3]
- E7744_14480: single-stranded DNA-binding protein [K03111]
- polA (E7744_08080): DNA polymerase I [K02335; EC 2.7.7.7]

The pathway described above: DNA replication - Citricoccus sp. SGAir0253
KEGG pathway cig03030
Class: Genetic Information Processing > Replication and repair

A complex network of interacting proteins and enzymes is required for DNA replication. Generally, DNA replication follows a multistep enzymatic pathway. At the DNA replication fork, a DNA helicase (DnaB or MCM complex) precedes the DNA synthetic machinery and unwinds the duplex parental DNA in cooperation with the SSB or RPA. On the leading strand, replication occurs continuously in a 5 to 3 direction, whereas on the lagging strand, DNA replication occurs discontinuously by synthesis and joining of short Okazaki fragments. In prokaryotes, the leading strand replication apparatus consists of a DNA polymerase (pol III core), a sliding clamp (beta), and a clamp loader (gamma delta complex). The DNA primase (DnaG) is needed to form RNA primers. Normally, during replication of the lagging-strand DNA template, an RNA primer is removed either by an RNase H or by the 5 to 3 exonuclease activity of DNA pol I, and the DNA ligase joins the Okazaki fragments. In eukaryotes, three DNA polymerases (alpha, delta, and epsilon) have been identified. DNA primase forms a permanent complex with DNA polymerase alpha. PCNA and RFC function as a clamp and a clamp loader. FEN 1 and RNase H1 remove the RNA from the Okazaki fragments and DNA ligase I joins the DNA.
